Organism: Methanoregula formicica SMSP, genome GCF_000327485.1 (Euryarchaeota); 15 of 21 orthologous groups of one pathway present.

- RpsB, Ribosomal protein S2 (COG0052): METFOR_RS02470 (WP_015284527.1, 203 aa)
- RpsC, Ribosomal protein S3 (COG0092): METFOR_RS12920 (WP_015286603.1, 231 aa)
- RpsD, Ribosomal protein S4 or related protein (COG0522): METFOR_RS02420 (WP_015284518.1, 199 aa)
- RpsE, Ribosomal protein S5 (COG0098): METFOR_RS12850 (WP_015286589.1, 205 aa)
- RpsG, Ribosomal protein S7 (COG0049): METFOR_RS13820 (WP_015286778.1, 191 aa)
- RpsH, Ribosomal protein S8 (COG0096): METFOR_RS12875 (WP_015286594.1, 130 aa)
- RpsI, Ribosomal protein S9 (COG0103): METFOR_RS02445 (WP_015284523.1, 133 aa)
- RpsJ, Ribosomal protein S10 (COG0051): METFOR_RS12255 (WP_015286469.1, 102 aa)
- RpsK, Ribosomal protein S11 (COG0100): METFOR_RS02425 (WP_015284519.1, 132 aa)
- RpsL, Ribosomal protein S12 (COG0048): METFOR_RS13825 (WP_015286779.1, 142 aa)
- RpsM, Ribosomal protein S13 (COG0099): METFOR_RS02415 (WP_015284517.1, 153 aa)
- RpsN, Ribosomal protein S14 (COG0199): METFOR_RS12880 (WP_015286595.1, 51 aa)
- RpsO, Ribosomal protein S15P/S13E (COG0184): METFOR_RS02325 (WP_015284500.1, 152 aa)
- RpsQ, Ribosomal protein S17 (COG0186): METFOR_RS12905 (WP_015286600.1, 108 aa)
- RpsS, Ribosomal protein S19 (COG0185): METFOR_RS12930 (WP_015286605.1, 139 aa)
Not found in this genome: RpsA (COG0539), RpsF (COG0360), RpsP (COG0228), RpsR (COG0238), RpsT (COG0268), RpsU (COG0828)

Pathway or system: Ribosome 30S subunit.
